Nitrogen metabolism in Kaistella daneshvariae
Subsystem of 2487074.3 (emmamglass/ProbioticsAndWomensHealth), a genome-scale metabolic model of Kaistella daneshvariae. It holds 5 reactions and 9 genes.
The model file names no subsystems; reactions are grouped by the subsystem or pathway that their identifiers have in BiGG, VMH, KEGG or MetaCyc, so a group may be only a fragment of its pathway.
The model names genes by KEGG entries, such as mka:MK1416. These are probably homologs, not this organism's own genes.

reaction | equation | compartment | EC | gene rule | PMID
rxn06874_c: reduced ferredoxin:dinitrogen oxidoreductase (ATP-hydrolysing) | N2 + 16 H2O + 16 ATP + 8 Reducedferredoxin <=> 2 NH3 + 16 ADP + 16 Phosphate + 6 H+ + 8 Oxidizedferredoxin + H2 | cytosol | 1.18.6.1 | mka:MK1416 or carg:RSJ17_18420 | -
rxn01016_c: ATP:carbamate phosphotransferase | Carbamate + ATP <=> ADP + Carbamoylphosphate | cytosol | 2.7.2.2 | ego:BBD34_18600 or fba:FIC_01018 or haxi:HAALTHF_04080n | -
rxn35316_c: Nitrite Reductase (No-Forming) | Nitrite + H+ + Cytochrome c2+ <=> NO + H2O + Cytochrome c3+ | cytosol | 1.7.2.1 | beba:BWI17_21665 or cof:FOZ74_08670 or fba:FIC_00388 | -
rxn05890_c: Nitric-Oxide:Oxidized Azurin Oxidoreductase | Oxidized azurin + H2O + NO <=> Reduced azurin + H+ + Nitrite | cytosol | 1.7.2.1 | beba:BWI17_21665 or cof:FOZ74_08670 or fba:FIC_00388 | -
rxn14028_c: ammonium-hydroxide:NADP+ oxidoreductase | 3 NADH + 4 H+ + Nitrite => NH4OH + H2O + 3 NAD | cytosol | 1.7.1.4 | tma:TM0754 | -